Organism: Glycine max

Inferred computationally, by protein orthology, from the curated rice pathway; names of forms and residue numbers follow that pathway's proteins.

Steps (the source gives no order; links and order are inferred where one step's product is used by another):

Reaction 1: Influx of Al3+
Reaction: Al3+ [extracellular region] => Al3+ [cytosol]
Catalyst: NRAMP7 [plasma membrane], aluminum ion transmembrane transporter activity
Where:
  Al3+ = aluminium(3+)
Leads to: step 2

Reaction 2: Sequesteration of Al
Reaction: Al3+ [cytosol] => Al3+ [plant-type vacuole lumen]
Catalyst: Homologues of ALS1 [plant-type vacuole membrane], ABC-type transporter activity
Where:
  Homologues of ALS1 = any of LOC100810510, LOC100818615

Reaction 3: Efflux of UDP-Glucose
Reaction: UDP-Glc [cytosol] => UDP-Glc [extracellular region]
Catalyst: STAR1:STAR2 [plasma membrane], UDP-glucose transmembrane transporter activity
Where:
  UDP-Glc = UDP-alpha-D-glucose(2-)
  STAR1:STAR2 = complex of LOC100791365, Homologues of STAR2
  Homologues of STAR2 = any of LOC100802735, LOC100814304

Reaction 4: Influx of Mg++
Reaction: Mg2+ [extracellular region] => Mg2+ [cytosol]
Catalyst: Homologues of MGT1 [plasma membrane], magnesium ion transmembrane transporter activity
Where:
  Homologues of MGT1 = any of LOC100786228, LOC100808805, GLYMA_15G005200

Reaction 5: Chelation of Al by peptide
Reaction: GLYMA_15G012600 [plasma membrane] + Al3+ [extracellular region] => CDT3:Al [plasma membrane]
Where:
  CDT3:Al = complex of GLYMA_15G012600, Al3+

Reaction 6: Efflux of citrate
Reaction: CIT [cytosol] => CIT [extracellular region]
Catalyst: Homologues of FRDL2 [plasma membrane], citrate transmembrane transporter activity
Where:
  CIT = citrate(3-)
  Homologues of FRDL2 = any of LOC100810327, MATE13, GLYMA_12G237400, GLYMA_13G203000, FRD3b, MATE, LOC100780165, FRD3a

Genes (18): FRD3a, FRD3b, GLYMA_12G237400, GLYMA_13G203000, GLYMA_15G005200, GLYMA_15G012600, LOC100780165, LOC100786228, LOC100791365, LOC100802735, LOC100808805, LOC100810327, LOC100810510, LOC100814304, LOC100818615, MATE, MATE13, NRAMP7

Pathway: Response to Aluminum stress
Plant Reactome R-GMA-9639136; GO: response to aluminum ion (GO:0010044)

Parent pathway: Response to heavy metals